# Phytohormone action > abscisic acid > perception and signalling

Organism: Solanum tuberosum
Source: MapMan bin assignment (PLAZA 5.0)

Phytohormone action > abscisic acid > perception and signalling > receptor activities (32):
- LOC102578373 (abscisic acid receptor PYL8-like)
- LOC102578907 (abscisic acid receptor PYL4)
- LOC102579707 (protein phosphatase 2C 16-like)
- LOC102580526 (abscisic acid receptor PYL4-like)
- LOC102580567 (abscisic acid receptor PYR1-like)
- LOC102581020 (protein FAF-like, chloroplastic)
- LOC102584412 (abscisic acid receptor PYL8-like)
- LOC102585714 (protein C2-DOMAIN ABA-RELATED 7-like)
- LOC102587901 (protein C2-DOMAIN ABA-RELATED 4-like)
- LOC102591194 (abscisic acid receptor PYL9-like)
- LOC102591856 (probable protein phosphatase 2C 50)
- LOC102591866 (abscisic acid receptor PYL4-like)
- LOC102592837 (protein C2-DOMAIN ABA-RELATED 3-like)
- LOC102593313 (probable protein phosphatase 2C 53)
- LOC102593804 (protein C2-DOMAIN ABA-RELATED 7-like)
- LOC102594622 (abscisic acid receptor PYL2-like)
- LOC102596202 (protein C2-DOMAIN ABA-RELATED 4-like)
- LOC102599844 (protein FANTASTIC FOUR 3-like)
- LOC102602772 (abscisic acid receptor PYL4-like)
- LOC102603461 (abscisic acid receptor PYL2-like)
- LOC102604114 (abscisic acid receptor PYL4)
- LOC107059097 (protein FAF-like, chloroplastic)
- LOC107059098 (protein FAF-like, chloroplastic)
- PGSC0003DMG400010238
- PGSC0003DMG400016338
- PGSC0003DMG400020599
- PGSC0003DMG400020606
- PGSC0003DMG400020607
- PGSC0003DMG401017405
- PGSC0003DMG402017405
- PYL1 (abscisic acid receptor PYL1-like)
- PYL8 (abscisic acid receptor PYL8-like)

Phytohormone action > abscisic acid > perception and signalling > signal transducer (AIP2) (1):
LOC102597599

Phytohormone action > abscisic acid > perception and signalling > signal transducer (RHA2) (2):
- LOC102594525 (E3 ubiquitin-protein ligase RHA2A)
- LOC102586342 (E3 ubiquitin-protein ligase RHA2A)

Phytohormone action > abscisic acid > perception and signalling > signal transducer (SDIR1) (2):
- LOC102586421 (E3 ubiquitin-protein ligase SDIR1-like)
- LOC102598078 (E3 ubiquitin-protein ligase SDIR1)

Phytohormone action > abscisic acid > perception and signalling > perception modulator (ABAR) (1):
LOC102605088

Phytohormone action > abscisic acid > perception and signalling > perception modulator (SOAR) (1):
- LOC102599290 (pentatricopeptide repeat-containing protein At5g11310, mitochondrial)

Identifier: 11.1.2
Parent bin: Phytohormone action > abscisic acid
Child terms with annotated genes: Phytohormone action > abscisic acid > perception and signalling > receptor activities (32); Phytohormone action > abscisic acid > perception and signalling > signal transducer (AIP2) (1); Phytohormone action > abscisic acid > perception and signalling > signal transducer (RHA2) (2); Phytohormone action > abscisic acid > perception and signalling > signal transducer (SDIR1) (2); Phytohormone action > abscisic acid > perception and signalling > perception modulator (ABAR) (1); Phytohormone action > abscisic acid > perception and signalling > perception modulator (SOAR) (1)
